Organism: Colletotrichum incanum. Proteins placed by automatic annotation (unreviewed entries).

Sub-pathway: thiamine diphosphate from thiamine
Step 1 of 1: thiamine diphosphokinase (EC 2.7.6.2). Genes: CI238_11779 (A0A166PXI0)
  thiamine + ATP = thiamine diphosphate + AMP + H(+) [RHEA:11576]

Sub-pathway: thiamine phosphate from 4-amino-2-methyl-5-diphosphomethylpyrimidine and 4-methyl-5-(2-phosphoethyl)-thiazole
Step 1 of 1: thiamine phosphate synthase (EC 2.5.1.3); hydroxyethylthiazole kinase (EC 2.7.1.50). Genes: CI238_09895 (A0A167DFV0)
  4-methyl-5-(2-phosphooxyethyl)-thiazole + 4-amino-2-methyl-5-(diphosphooxymethyl)pyrimidine + H(+) = thiamine phosphate + diphosphate [RHEA:22328]
  2-[(2R,5Z)-2-carboxy-4-methylthiazol-5(2H)-ylidene]ethyl phosphate + 4-amino-2-methyl-5-(diphosphooxymethyl)pyrimidine + 2 H(+) = thiamine phosphate + CO2 + diphosphate [RHEA:47844]
  2-(2-carboxy-4-methylthiazol-5-yl)ethyl phosphate + 4-amino-2-methyl-5-(diphosphooxymethyl)pyrimidine + 2 H(+) = thiamine phosphate + CO2 + diphosphate [RHEA:47848]
  5-(2-hydroxyethyl)-4-methylthiazole + ATP = 4-methyl-5-(2-phosphooxyethyl)-thiazole + ADP + H(+) [RHEA:24212]

Pathway: thiamine diphosphate biosynthesis (cofactor biosynthesis) in Colletotrichum incanum.
